Biosynthesis of various plant secondary metabolites - Haloterrigena salifodinae
KEGG pathway hsal00999
Organism: Haloterrigena salifodinae (Prokaryotes > Archaea > Methanobacteriota > Haloterrigena)
The steps and any description are KEGG's general ones. This genome's genes are matched to them by orthology.
Class: Metabolism > Biosynthesis of other secondary metabolites

## Reactions
- L-Methionine => S-Adenosyl-L-methionine. Orthophosphate + Diphosphate + S-Adenosyl-L-methionine <=> ATP + L-Methionine + H2O (R00177, EC 2.5.1.6). Catalysed by S-adenosylmethionine synthetase: JMJ58_00240.
- cis-beta-D-Glucosyl-2-hydroxycinnamate => cis-2-Hydroxycinnamate. cis-beta-D-Glucosyl-2-hydroxycinnamate + H2O <=> cis-2-Hydroxycinnamate + D-Glucose (R04998, EC 3.2.1.21). Catalysed by beta-glucosidase: JMJ58_16865, JMJ58_18060, JMJ58_24160.
- 3-Dehydroshikimate => 3,5-Dehydroshikimate. 3-Dehydroshikimate + NADP+ <=> 3,5-Dehydroshikimate + NADPH + H+ (R12885, EC 1.1.1.25). Catalysed by shikimate dehydrogenase: JMJ58_01900.
